Pathway: Histidine metabolism - Pasteurellaceae bacterium NI1060
KEGG pathway pban00340
Organism: Pasteurellaceae bacterium NI1060 (Prokaryotes > Bacteria > other Gammaproteobacteria > unclassified Pasteurellaceae)
The steps and any description are KEGG's general ones. This genome's genes are matched to them by orthology.
Only part of this genome's gene assignments is listed here.
Class: Metabolism > Amino acid metabolism

[Histidine biosynthesis, PRPP => histidine (module M00026, complete in this genome)]
Step 1: 5-Phospho-alpha-D-ribose 1-diphosphate <=> 1-(5-Phospho-D-ribosyl)-ATP. 1-(5-Phospho-D-ribosyl)-ATP + Diphosphate <=> ATP + 5-Phospho-alpha-D-ribose 1-diphosphate (R01071, EC 2.4.2.17). Catalysed by ATP phosphoribosyltransferase: AC062_1023.
Step 2: 1-(5-Phospho-D-ribosyl)-ATP => Phosphoribosyl-AMP. 1-(5-Phospho-D-ribosyl)-ATP + H2O <=> Phosphoribosyl-AMP + Diphosphate (R04035, EC 3.6.1.31). Catalysed by phosphoribosyl-AMP cyclohydrolase / phosphoribosyl-ATP pyrophosphohydrolase: AC062_1008.
Step 3: Phosphoribosyl-AMP => 5-(5-Phospho-D-ribosylaminoformimino)-1-(5-phosphoribosyl)-imidazole-4-carboxamide. Phosphoribosyl-AMP + H2O <=> 5-(5-Phospho-D-ribosylaminoformimino)-1-(5-phosphoribosyl)-imidazole-4-carboxamide (R04037, EC 3.5.4.19). Catalysed by phosphoribosyl-AMP cyclohydrolase / phosphoribosyl-ATP pyrophosphohydrolase: AC062_1008.
Step 4: 5-(5-Phospho-D-ribosylaminoformimino)-1-(5-phosphoribosyl)-imidazole-4-carboxamide <=> N-(5'-Phospho-D-1'-ribulosylformimino)-5-amino-1-(5''-phospho-D-ribosyl)-4-imidazolecarboxamide (R04640, EC 5.3.1.16). Catalysed by phosphoribosylformimino-5-aminoimidazole carboxamide ribotide isomerase: AC062_1010.
Step 5: N-(5'-Phospho-D-1'-ribulosylformimino)-5-amino-1-(5''-phospho-D-ribosyl)-4-imidazolecarboxamide => D-erythro-1-(Imidazol-4-yl)glycerol 3-phosphate. N-(5'-Phospho-D-1'-ribulosylformimino)-5-amino-1-(5''-phospho-D-ribosyl)-4-imidazolecarboxamide + L-Glutamine <=> D-erythro-1-(Imidazol-4-yl)glycerol 3-phosphate + 1-(5'-Phosphoribosyl)-5-amino-4-imidazolecarboxamide + L-Glutamate (R04558, EC 4.3.2.10). Catalysed by imidazole glycerol-phosphate synthase subunit HisF: AC062_1009; imidazole glycerol-phosphate synthase subunit HisH: AC062_1012.
Step 6: D-erythro-1-(Imidazol-4-yl)glycerol 3-phosphate => 3-(Imidazol-4-yl)-2-oxopropyl phosphate. D-erythro-1-(Imidazol-4-yl)glycerol 3-phosphate <=> 3-(Imidazol-4-yl)-2-oxopropyl phosphate + H2O (R03457, EC 4.2.1.19). Catalysed by imidazoleglycerol-phosphate dehydratase / histidinol-phosphatase: AC062_1016.
Step 7: 3-(Imidazol-4-yl)-2-oxopropyl phosphate <=> L-Histidinol phosphate. Reaction R03243.
Step 8: L-Histidinol phosphate => L-Histidinol. L-Histidinol phosphate + H2O <=> L-Histidinol + Orthophosphate (R03013, EC 3.1.3.15). Catalysed by imidazoleglycerol-phosphate dehydratase / histidinol-phosphatase: AC062_1016.
Step 9: L-Histidinol => L-Histidinal. L-Histidinol + NAD+ <=> L-Histidinal + NADH + H+ (R03012, EC 1.1.1.23). Catalysed by histidinol dehydrogenase: AC062_1021.
Step 10: L-Histidinal => L-Histidine. L-Histidinal + H2O + NAD+ <=> L-Histidine + NADH + H+ (R01163, EC 1.1.1.23). Catalysed by histidinol dehydrogenase: AC062_1021.

[Further reactions]
  Imidazole-4-acetaldehyde => Imidazole-4-acetate. Imidazole-4-acetaldehyde + NAD+ + H2O <=> Imidazole-4-acetate + NADH + H+ (R04065, EC 1.2.1.3). Catalysed by aldehyde dehydrogenase (NAD+): AC062_1681.

[Modules complete in this genome]
  Histidine biosynthesis, PRPP => histidine (M00026)
